MapMan bin: Protein modification > lipidation > glycophosphatidylinositol (GPI) anchor addition > GPI pre-assembly > mannosyltransferase-I complex > alpha-1,4-mannosyltransferase component PIG-M
Species: Solanum lycopersicum
Database: MapMan bin assignment (PLAZA 5.0)
Identifier: 18.3.4.1.3.1
Parent bin: Protein modification > lipidation > glycophosphatidylinositol (GPI) anchor addition > GPI pre-assembly > mannosyltransferase-I complex

Genes assigned to this bin (1):
- LOC101248350 (GPI mannosyltransferase 1)
